Organism: Methylocystis parvus. Proteins placed by automatic annotation (unreviewed entries).

Sub-pathway: L-seryl-tRNA(Sec) from L-serine and tRNA(Sec)
Step 1 of 1: serine--tRNA ligase (EC 6.1.1.11). Genes: serS (F7D14_18090, A0A6B8M9V8)
  tRNA(Sec) + L-serine + ATP = L-seryl-tRNA(Sec) + AMP + diphosphate + H(+) [RHEA:42580]
  tRNA(Ser) + L-serine + ATP = L-seryl-tRNA(Ser) + AMP + diphosphate + H(+) [RHEA:12292]

Pathway: selenocysteinyl-tRNA(Sec) biosynthesis (aminoacyl-trna biosynthesis) in Methylocystis parvus.
